MapMan bin: RNA biosynthesis > DNA-binding transcriptional regulation > zinc-coordinating DNA-binding domain > Cys2-His2-related domain > DI19-type transcription factor
Species: Solanum tuberosum
Database: MapMan bin assignment (Mercator4 v7, UniTato)
Identifier: 14.5.2.1.4
Parent bin: RNA biosynthesis > DNA-binding transcriptional regulation > zinc-coordinating DNA-binding domain > Cys2-His2-related domain

Genes assigned to this bin (7):
- Soltu.DM.01G020330
- Soltu.DM.01G039880
- Soltu.DM.02G017140
- Soltu.DM.03G025730
- Soltu.DM.06G026910
- Soltu.DM.09G023830
- Soltu.DM.12G001570
